Organism: Diaphorobacter nitroreducens SL-205, genome GCF_002214645.1 (Betaproteobacteria); 5 of 8 orthologous groups of one pathway present.

- Zwf, Glucose-6-phosphate dehydrogenase (COG0364; EC 1.1.1.49): BA022_RS11625 (WP_088887580.1, 491 aa)
  D-glucose 6-phosphate + NADP(+) = 6-phospho-D-glucono-1,5-lactone + NADPH + H(+)
- Rpe, Ribulose-5-phosphate 3-epimerase (COG0036; EC 5.1.3.1): BA022_RS13480 (WP_011803824.1, 226 aa)
  D-ribulose 5-phosphate = D-xylulose 5-phosphate
- RpiA, Ribose 5-phosphate isomerase A (COG0120; EC 5.3.1.6): BA022_RS06000 (WP_088886882.1, 229 aa)
  aldehydo-D-ribose 5-phosphate = D-ribulose 5-phosphate
- TktA, Transketolase (COG0021; EC 2.2.1.1): BA022_RS16380 (WP_088888168.1, 678 aa)
  D-sedoheptulose 7-phosphate + D-glyceraldehyde 3-phosphate = aldehydo-D-ribose 5-phosphate + D-xylulose 5-phosphate
- TalB, Transaldolase (COG0176; EC 2.2.1.2): BA022_RS11620 (WP_088887579.1, 316 aa)
  D-sedoheptulose 7-phosphate + D-glyceraldehyde 3-phosphate = D-erythrose 4-phosphate + beta-D-fructose 6-phosphate
Not found in this genome: Pgl (COG0363), Gnd (COG0362), RpiB (COG0698)

Pathway or system: Pentose phosphate pathway.
